Photosystem I in Gallaecimonas mangrovi HK-28

Genome GCF_003367375.1 (Gammaproteobacteria); 1 of 17 orthologous groups present.

- Ycf3, Photosystem I assembly protein Ycf3, contains TPR repeats (COG5713): DW350_RS18030 (WP_115720266.1, 671 aa)
Not found in this genome: PsaA (COG5701), PsaB (COG5702), PsaC (COG5703), PsaD (COG5704), PsaE (COG5705), PsaF (COG5706), PsaI (COG5707), PsaJ (COG5708), PsaK (COG5709), PsaL (COG5710), PsaM (COG5711), Ycf4 (COG5712), Ycf37 (COG5714), Ycf33 (COG5715), LHCA5 (COG5743), PsaX (COG5745)
